Arginine and proline metabolism in Actinosynnema mirum DSM 43827
Subsystem of EMBL GEMs Actinosynnema mirum DSM 43827, a genome-scale metabolic model of Actinosynnema mirum DSM 43827. It holds 35 reactions and 43 genes.
The model file names no subsystems; reactions are grouped by the subsystem or pathway that their identifiers have in BiGG, VMH, KEGG or MetaCyc, so a group may be only a fragment of its pathway.

1. Acetylornithine deacetylase, EC 3.5.1.16
   N2-Acetyl-L-ornithine + H2O -> Acetate + Ornithine  (cytosol)
   Genes: WP_015803595.1

2. Ornithine carbamoyltransferase, EC 2.1.3.3
   Carbamoyl phosphate + Ornithine <-> L-Citrulline + H+ + Phosphate  (cytosol)
   Genes: WP_015804156.1

3. Argininosuccinate synthase, EC 6.3.4.5
   L-Aspartate + ATP + L-Citrulline -> AMP + N(omega)-(L-Arginino)succinate + H+ + Diphosphate  (cytosol)
   Genes: WP_015800881.1 or WP_015803232.1 or WP_084799029.1

4. Argininosuccinate lyase, EC 4.3.2.1
   N(omega)-(L-Arginino)succinate <-> L-Arginine + Fumarate  (cytosol)
   Genes: WP_015800881.1 or WP_015803232.1 or WP_041837054.1

5. Arginine decarboxylase, EC 4.1.1.19
   L-Arginine + H+ -> Agmatine + CO2  (cytosol)
   Genes: WP_049796913.1

6. Ornithine cyclodeaminase, EC 4.3.1.12
   Ornithine -> Ammonium + L-Proline  (cytosol)
   Genes: WP_015801390.1

7. Proline dehydrogenase, EC 1.5.99.8
   Flavin adenine dinucleotide oxidized + L-Proline -> 1-Pyrroline-5-carboxylate + Flavin adenine dinucleotide reduced + H+  (cytosol)
   Genes: WP_012783699.1 or WP_015801882.1 or WP_015803438.1

8. 1-pyrroline-5-carboxylate dehydrogenase, EC 1.5.1.12
   1-Pyrroline-5-carboxylate + 2 H2O + Nicotinamide adenine dinucleotide -> L-Glutamate + H+ + Nicotinamide adenine dinucleotide - reduced  (cytosol)
   Genes: WP_012783700.1 or WP_015801882.1 or WP_015803438.1

9. N-acetylglutamate synthase, EC 2.3.1.1
   Acetyl-CoA + L-Glutamate -> N-Acetyl-L-glutamate + Coenzyme A + H+  (cytosol)
   Genes: WP_015804159.1 or WP_015804499.1

10. Acetylglutamate kinase, EC 2.7.2.8
   N-Acetyl-L-glutamate + ATP -> N-Acetyl-L-glutamyl 5-phosphate + ADP  (cytosol)
   Genes: WP_015804158.1

11. N-acetyl-g-glutamyl-phosphate reductase, EC 1.2.1.38
   N-Acetyl-L-glutamate 5-semialdehyde + Nicotinamide adenine dinucleotide phosphate + Phosphate <-> N-Acetyl-L-glutamyl 5-phosphate + H+ + Nicotinamide adenine dinucleotide phosphate - reduced  (cytosol)
   Genes: WP_015804160.1

12. Acetylornithine transaminase, EC 2.6.1.11
   N2-Acetyl-L-ornithine + 2-Oxoglutarate <-> N-Acetyl-L-glutamate 5-semialdehyde + L-Glutamate  (cytosol)
   Genes: WP_015800833.1 or WP_015803412.1 or WP_015804157.1

13. N-acetylornithine deacetylase
   N-Acetyl-L-glutamate 5-semialdehyde + H2O -> Acetate + L-Glutamate 5-semialdehyde  (cytosol)
   Genes: WP_015803595.1

14. L-glutamate 5-semialdehyde dehydratase (spontaneous)
   L-Glutamate 5-semialdehyde -> 1-Pyrroline-5-carboxylate + H+ + H2O  (cytosol)
   Genes: none (spontaneous)

15. Pyrroline-5-carboxylate reductase, EC 1.5.1.2
   1-Pyrroline-5-carboxylate + 2 H+ + Nicotinamide adenine dinucleotide phosphate - reduced -> Nicotinamide adenine dinucleotide phosphate + L-Proline  (cytosol)
   Genes: WP_015805417.1

16. Pyrroline-5-carboxylate reductase(nadh), EC 1.5.99.8
   1-Pyrroline-5-carboxylate + 2 H+ + Nicotinamide adenine dinucleotide - reduced -> Nicotinamide adenine dinucleotide + L-Proline  (cytosol)
   Genes: WP_015805417.1

17. Glutamate 5-kinase, EC 2.7.2.11
   ATP + L-Glutamate -> ADP + L-Glutamate 5-phosphate  (cytosol)
   Genes: WP_041837412.1

18. Glutamate-5-semialdehyde dehydrogenase, EC 1.2.1.41
   L-Glutamate 5-phosphate + H+ + Nicotinamide adenine dinucleotide phosphate - reduced -> L-Glutamate 5-semialdehyde + Nicotinamide adenine dinucleotide phosphate + Phosphate  (cytosol)
   Genes: WP_041836607.1

19. Glutamate 5 semialdehyde dehydrogenase, EC 1.2.1.41
   L-Glutamate 5-phosphate + H+ + Nicotinamide adenine dinucleotide - reduced -> L-Glutamate 5-semialdehyde + Nicotinamide adenine dinucleotide + Phosphate  (cytosol)
   Genes: WP_041836607.1

20. 2-keto-4-methylthiobutyrate transamination, EC 2.6.1.5, 2.6.1.57
   L-Glutamate + 2-keto-4-methylthiobutyrate -> 2-Oxoglutarate + L-Methionine  (cytosol)
   Genes: WP_012783302.1

21. 4-aminobutyrate transaminase, EC 2.6.1.19
   4-Aminobutanoate + 2-Oxoglutarate -> L-Glutamate + Succinic semialdehyde  (cytosol)
   Genes: WP_015801881.1 or WP_015801935.1 or WP_015803412.1 or WP_015803539.1

22. Succinate-semialdehyde dehydrogenase (NAD), EC 1.2.1.24
   H2O + Nicotinamide adenine dinucleotide + Succinic semialdehyde -> 2 H+ + Nicotinamide adenine dinucleotide - reduced + Succinate  (cytosol)
   Genes: WP_015800154.1 or WP_015803571.1

23. Succinate-semialdehyde dehydrogenase (NADP), EC 1.2.1.79
   H2O + Nicotinamide adenine dinucleotide phosphate + Succinic semialdehyde -> 2 H+ + Nicotinamide adenine dinucleotide phosphate - reduced + Succinate  (cytosol)
   Genes: WP_015803402.1 or WP_015803571.1 or WP_015804806.1 or WP_015805214.1 or WP_085945032.1

24. Ornithine transaminase, EC 2.6.1.13
   2-Oxoglutarate + Ornithine -> L-Glutamate + L-Glutamate 5-semialdehyde  (cytosol)
   Genes: WP_015800424.1 or WP_015802392.1

25. Putrescine Transaminase, EC 2.6.1.82
   2-Oxoglutarate + Putrescine -> 4-Aminobutanal + L-Glutamate  (cytosol)
   Genes: WP_015802392.1

26. Aminobutyraldehyde dehydrogenase, EC 1.2.1.3
   4-Aminobutanal + H2O + Nicotinamide adenine dinucleotide -> 4-Aminobutanoate + 2 H+ + Nicotinamide adenine dinucleotide - reduced  (cytosol)
   Genes: WP_015801607.1

27. Ornithine Decarboxylase, EC 4.1.1.17
   H+ + Ornithine -> CO2 + Putrescine  (cytosol)
   Genes: WP_015804354.1 or WP_049796913.1

28. Spermidine synthase, EC 2.5.1.16
   S-Adenosylmethioninamine + Putrescine -> 5-Methylthioadenosine + H+ + Spermidine  (cytosol)
   Genes: WP_049797194.1

29. 5  methylthioadenosine phosphorylase, EC 2.4.2.28
   5-Methylthioadenosine + Phosphate -> Adenine + 5-Methylthio-5-deoxy-D-ribose 1-phosphate  (cytosol)

30. 5-methylthioribose-1-phosphate isomerase, EC 5.3.1.23
   5-Methylthio-5-deoxy-D-ribose 1-phosphate <-> 5-Methylthio-5-deoxy-D-ribulose 1-phosphate  (cytosol)
   Genes: WP_012783603.1

31. 5-Methylthio-5-deoxy-D-ribulose 1-phosphate dehydratase, EC 4.2.1.109
   5-Methylthio-5-deoxy-D-ribulose 1-phosphate -> H2O + 2,3-diketo-5-methylthio-1-phosphopentane  (cytosol)
   Genes: WP_012783605.1

32. 2,3-diketo-5-methylthio-1-phosphopentane degradation reaction
   3 H2O + 2 Nicotinamide adenine dinucleotide + 2,3-diketo-5-methylthio-1-phosphopentane -> Formate + 4 H+ + 2 Nicotinamide adenine dinucleotide - reduced + Phosphate + 2-keto-4-methylthiobutyrate  (cytosol)

33. Adenosylmethionine decarboxylase, EC 4.1.1.50
   S-Adenosyl-L-methionine + H+ -> S-Adenosylmethioninamine + CO2  (cytosol)
   Genes: WP_015804355.1

34. Aminopeptidase (pro-gly)
   H2O + L-Prolinylglycine -> Glycine + L-Proline  (cytosol)
   Genes: WP_015800196.1

35. Carbamoyl-phosphate synthase (glutamine-hydrolysing), EC 6.3.5.5
   2 ATP + L-Glutamine + H2O + Bicarbonate -> 2 ADP + Carbamoyl phosphate + L-Glutamate + 2 H+ + Phosphate  (cytosol)
   Genes: WP_015803947.1 or WP_015803948.1